Organism: Winogradskyella epiphytica. Proteins placed by automatic annotation (unreviewed entries).

Sub-pathway: (S)-malate from fumarate
Step 1 of 1: fumarate hydratase (EC 4.2.1.2). Genes: fumC (DFQ11_102317, A0A2V4XJB2)
  (S)-malate = fumarate + H2O [RHEA:12460]

Sub-pathway: isocitrate from oxaloacetate
Step 1 of 2: citrate synthase (unknown stereospecificity) (EC 2.3.3.16); citrate (Si)-synthase (EC 2.3.3.1). Genes: DFQ11_10550 (A0A2V4XH26)
  oxaloacetate + acetyl-CoA + H2O = citrate + CoA + H(+) [RHEA:16845]
Step 2 of 2: aconitate hydratase (EC 4.2.1.3). Genes: DFQ11_106136 (A0A2V4XR69)
  citrate = D-threo-isocitrate [RHEA:10336]

Sub-pathway: succinate from succinyl-CoA (ligase route)
Step 1 of 1: succinate--CoA ligase (ADP-forming) (EC 6.2.1.5); succinate--CoA ligase (GDP-forming) (EC 6.2.1.4). Genes: sucD (DFQ11_102256, A0A2V4WXE9), sucC (DFQ11_10373, A0A2V4XI38)
  succinate + ATP + CoA = succinyl-CoA + ADP + phosphate [RHEA:17661]
  GTP + succinate + CoA = succinyl-CoA + GDP + phosphate [RHEA:22120]

Pathway: tricarboxylic acid cycle (carbohydrate metabolism) in Winogradskyella epiphytica.
